Polypeptide chain elongation in Algoriphagus formosus

Class: Protein biosynthesis. Proteins placed by automatic annotation (unreviewed entries).

Other members. Genes: efp (E1898_18500, A0A4R5US82)
